Purine metabolism in unclassified Bacteroides (metagenomic species pangenome msp_0351)
Subsystem of Gut microbiome atlas model msp_0351, a genome-scale metabolic model of unclassified Bacteroides (metagenomic species pangenome msp_0351). It holds 63 reactions.
The model file names no subsystems; reactions are grouped by the subsystem or pathway that their identifiers have in BiGG, VMH, KEGG or MetaCyc, so a group may be only a fragment of its pathway.

reaction | equation | compartment | EC | gene rule | PMID
rxn00062: ATP phosphohydrolase (protein-secreting) | H2O + ATP => ADP + Phosphate + H+ | cytosol | 3.6.1.3, 3.6.1.5, 3.6.1.8, 3.6.1.15, 3.6.3.1, 3.6.3.2, 3.6.3.3, 3.6.3.4, 3.6.3.5, 3.6.3.6, 3.6.3.7, 3.6.3.8, 3.6.3.9, 3.6.3.10, 3.6.3.11, 3.6.3.12, 3.6.3.14, 3.6.3.15, 3.6.3.16, 3.6.3.17, 3.6.3.18, 3.6.3.19, 3.6.3.20, 3.6.3.21, 3.6.3.22, 3.6.3.23, 3.6.3.24, 3.6.3.25, 3.6.3.26, 3.6.3.27, 3.6.3.28, 3.6.3.29, 3.6.3.30, 3.6.3.31, 3.6.3.32, 3.6.3.33, 3.6.3.34, 3.6.3.35, 3.6.3.36, 3.6.3.37, 3.6.3.38, 3.6.3.39, 3.6.3.40, 3.6.3.41, 3.6.3.42, 3.6.3.43, 3.6.3.44, 3.6.3.46, 3.6.3.47, 3.6.3.48, 3.6.3.49, 3.6.3.50, 3.6.3.51, 3.6.3.52, 3.6.3.53, 3.6.4.1, 3.6.4.2, 3.6.4.3, 3.6.4.4, 3.6.4.5, 3.6.4.6, 3.6.4.7, 3.6.4.8, 3.6.4.9, 3.6.4.10, 3.6.4.11, 3.6.1.- | - | -
rxn00065: ATP pyrophosphate-lyase (cyclizing) | ATP => PPi + cAMP | cytosol | 4.6.1.1 | - | -
rxn00097: ATP:AMP phosphotransferase | ATP + AMP <=> 2 ADP | cytosol | 2.7.4.3 | - | -
rxn00131: AMP phosphoribohydrolase | H2O + AMP <=> ribose-5-phosphate + Adenine | cytosol | 3.2.2.4 | - | -
rxn00139: AMP:pyrophosphate phosphoribosyltransferase | PRPP + Adenine => PPi + AMP | cytosol | 2.4.2.7, 2.4.2.8 | - | -
rxn01138: Adenosine:orthophosphate ribosyltransferase | Phosphate + H+ + Adenosine <=> Adenine + Ribose 1-phosphate | cytosol | 2.4.2.1 | - | -
rxn01859: Deoxyadenosine:orthophosphate ribosyltransferase | Phosphate + H+ + Deoxyadenosine <=> Adenine + deoxyribose-1-phosphate | cytosol | 2.4.2.1, 2.4.2.4 | - | -
rxn01446: Deoxyguanosine:orthophosphate ribosyltransferase | Phosphate + H+ + Deoxyguanosine <=> Guanine + deoxyribose-1-phosphate | cytosol | 2.4.2.1, 2.4.2.4 | - | -
rxn00915: GMP:pyrophosphate phosphoribosyltransferase | PRPP + Guanine => PPi + GMP | cytosol | 2.4.2.7, 2.4.2.8, 2.4.2.22 | - | -
rxn00239: ATP:(d)GMP phosphotransferase | ATP + GMP <=> ADP + GDP | cytosol | 2.7.4.8 | - | -
rxn00913: Guanosine 5'-monophosphate phosphohydrolase | H2O + GMP => Phosphate + H+ + Guanosine | cytosol | 3.1.3.5, 3.1.3.5 | - | -
rxn01548: guanosine:orthophosphate ribosyltransferase | Phosphate + H+ + Guanosine <=> Guanine + Ribose 1-phosphate | cytosol | 2.4.2.1, 2.4.2.15 | - | -
rxn01358: inosine:orthophosphate ribosyltransferase | Phosphate + H+ + Inosine <=> HYXN + Ribose 1-phosphate | cytosol | 2.4.2.1, 2.4.2.15 | - | -
rxn01985: Deoxyinosine:orthophosphate ribosyltransferase | Phosphate + H+ + Deoxyinosine <=> HYXN + deoxyribose-1-phosphate | cytosol | 2.4.2.1, 2.4.2.4 | - | -
rxn01649: Xanthosine:orthophosphate ribosyltransferase | Phosphate + H+ + Xanthosine <=> XAN + Ribose 1-phosphate | cytosol | 2.4.2.1 | - | -
rxn00916: Xanthosine-5'-phosphate:ammonia ligase (AMP-forming) | ATP + NH3 + XMP <=> PPi + AMP + H+ + GMP | cytosol | 6.3.4.1, 6.3.5.2 | - | -
rxn00132: Adenosine 5'-monophosphate phosphohydrolase | H2O + AMP => Phosphate + H+ + Adenosine | cytosol | 3.1.3.5, 3.1.3.5 | - | -
rxn00237: ATP:nucleoside-diphosphate phosphatransferase | ATP + GDP <=> ADP + GTP | cytosol | 2.7.4.6 | - | -
rxn00238: ATP:nucleoside-diphosphate phosphatransferase | ATP + NDP <=> ADP + NTP | cytosol | 2.7.4.6 | - | -
rxn00242: Guanosine-3',5'-bis(diphosphate) 3'-pyrophosphohydrolase | H2O + Guanosine 3',5'-bis(diphosphate) => PPi + GDP | cytosol | 3.1.7.2 | - | -
rxn00301: Guanosine 5'-triphosphate pyrophosphohydrolase | H2O + GTP => PPi + GMP | cytosol | 3.6.1.8, 3.6.1.19 | - | -
rxn00303: ATP:GTP 3'-pyrophosphotransferase | ATP + GTP => AMP + Guanosine 5'-triphosphate,3'-diphosphate | cytosol | 2.7.6.5 | - | -
rxn00304: GTP:pyruvate O2-phosphotransferase | GDP + Phosphoenolpyruvate => Pyruvate + GTP | cytosol | 2.7.1.40 | - | -
rxn00307: GTP pyrophosphate-lyase (cyclizing) | GTP => PPi + cGMP | cytosol | 4.6.1.1, 4.6.1.2 | - | -
rxn00515: ATP:nucleoside-diphosphate phosphatransferase | ATP + IDP <=> ADP + ITP | cytosol | 2.7.4.6 | - | -
rxn00514: Inosine 5'-triphosphate pyrophosphohydrolase | H2O + ITP => PPi + IMP | cytosol | 3.6.1.8, 3.6.1.19 | - | -
rxn00831: Inosine 5'-monophosphate phosphohydrolase | H2O + IMP => Phosphate + H+ + Inosine | cytosol | 3.1.3.5, 3.1.3.5 | - | -
rxn00832: IMP 1,2-hydrolase (decyclizing) | H2O + IMP <=> FAICAR | cytosol | 3.5.4.10 | - | -
rxn00834: IMP:NAD+ oxidoreductase | H2O + NAD + IMP <=> NADH + H+ + XMP | cytosol | 1.1.1.205 | - | -
rxn00917: Xanthosine-5'-phosphate:L-glutamine amido-ligase (AMP-forming) | H2O + ATP + L-Glutamine + XMP => PPi + AMP + L-Glutamate + H+ + GMP | cytosol | 6.3.5.2 | - | -
rxn01961: Xanthosine 5'-phosphate phosphohydrolase | H2O + XMP => Phosphate + H+ + Xanthosine | cytosol | 3.1.3.5, 3.1.3.5 | - | -
rxn00838: IMP:L-aspartate ligase (GDP-forming) | GTP + L-Aspartate + IMP <=> Phosphate + GDP + 2 H+ + Adenylosuccinate | cytosol | 6.3.4.4 | - | -
rxn00800: N6-(1,2-Dicarboxyethyl)AMP AMP-lyase | Adenylosuccinate <=> AMP + Fumarate | cytosol | 4.3.2.2 | - | -
rxn03136: 1-(5'-Phosphoribosyl)-5-amino-4-(N-succinocarboxamide)-imidazole | SAICAR <=> Fumarate + AICAR | cytosol | 4.3.2.2 | - | -
rxn03137: 10-Formyltetrahydrofolate:5'-phosphoribosyl-5-amino-4- | 10-Formyltetrahydrofolate + AICAR => Tetrahydrofolate + FAICAR | cytosol | 2.1.2.3 | - | -
rxn00775: ADPribose ribophosphohydrolase | H2O + ADPribose => AMP + ribose-5-phosphate | cytosol | 3.6.1.13 | - | -
rxn00790: 5-Phosphoribosylamine:pyrophosphate phosphoribosyltransferase | H2O + L-Glutamine + PRPP => PPi + L-Glutamate + 5-Phosphoribosylamine | cytosol | 2.4.2.14 | - | -
rxn02895: 5-Phospho-D-ribosylamine:glycine ligase (ADP-forming) | ATP + Glycine + 5-Phosphoribosylamine => ADP + Phosphate + H+ + GAR | cytosol | 6.3.4.13 | - | -
rxn03004: 10-Formyltetrahydrofolate:5'-phosphoribosylglycinamide | 10-Formyltetrahydrofolate + GAR => H+ + Tetrahydrofolate + N-Formyl-GAR | cytosol | 2.1.2.2 | - | -
rxn03084: 5'-Phosphoribosylformylglycinamide:L-glutamine amido-ligase | H2O + ATP + L-Glutamine + N-Formyl-GAR => ADP + Phosphate + L-Glutamate + H+ + 5'-Phosphoribosylformylglycinamidine | cytosol | 6.3.5.3 | - | -
rxn02937: 2-(Formamido)-N1-(5-phosphoribosyl)acetamidine cyclo-ligase | ATP + 5'-Phosphoribosylformylglycinamidine <=> ADP + Phosphate + H+ + AIR | cytosol | 6.3.3.1 | - | -
rxn05114: 5-amino-1-(5-phospho-D-ribosyl)imidazole:carbon-dioxide ligase | ATP + H2CO3 + AIR => ADP + Phosphate + 2 H+ + 5-phosphoribosyl-5-carboxyaminoimidazole | cytosol | 6.3.4.18 | - | -
rxn01962: XTP pyrophosphohydrolase | H2O + XTP => PPi + XMP | cytosol | 3.6.1.19 | - | -
rxn02517: ATP:nucleoside-diphosphate phosphatransferase | ATP + dIDP <=> ADP + dITP | cytosol | 2.7.4.6 | - | -
rxn02518: 2'-Deoxyinosine-5'-triphosphate pyrophosphohydrolase | H2O + dITP => PPi + dIMP | cytosol | 3.6.1.19 | - | -
rxn02521: 2',3'-Cyclic AMP 3'-nucleotidohydrolase | H2O + 2',3'-Cyclic AMP => 3'-AMP | cytosol | 3.1.4.16 | - | -
rxn01139: 3'-Adenosine monophosphate phosphohydrolase | H2O + 3'-AMP => Phosphate + H+ + Adenosine | cytosol | 3.1.3.6 | - | -
rxn03039: 1-(5'-Phosphoribosyl)-5-amino-4-imidazolecarboxamide:pyrophosphate | PRPP + 5-Amino-4-imidazolecarboxyamide => PPi + AICAR | cytosol | 2.4.2.7 | - | -
rxn03147: 1-(5-Phosphoribosyl)-5-amino-4-carboxyimidazole:L-aspartate ligase | ATP + L-Aspartate + 5'-Phosphoribosyl-4-carboxy-5-aminoimidazole => ADP + Phosphate + 2 H+ + SAICAR | cytosol | 6.3.2.6 | - | -
rxn03483: 2',3'-Cyclic GMP 3'-nucleotidohydrolase | H2O + 2',3'-Cyclic GMP => Gp | cytosol | 3.1.4.16 | - | -
rxn01549: Guanosine 3'-phosphate phosphohydrolase | H2O + Gp => Phosphate + H+ + Guanosine | cytosol | 3.1.3.6 | - | -
rxn05115: 5-carboxyamino-1-(5-phospho-D-ribosyl)imidazole carboxymutase | 5'-Phosphoribosyl-4-carboxy-5-aminoimidazole => H+ + 5-phosphoribosyl-5-carboxyaminoimidazole | cytosol | 5.4.99.18 | - | -
rxn05233: Ribonucleotide reductase: GDP | GDP + trdrd => H2O + dGDP + trdox | cytosol | 1.17.4.1 | - | -
rxn01353: ATP:nucleoside-diphosphate phosphatransferase | ATP + dGDP <=> ADP + dGTP | cytosol | 2.7.4.6 | - | -
rxn01351: 2'-Deoxyguanosine 5'-triphosphate pyrophosphohydrolase | H2O + dGTP => PPi + dGMP | cytosol | 3.6.1.19 | - | -
rxn01445: 2'-Deoxyguanosine 5'-monophosphate phosphohydrolase | H2O + dGMP => Phosphate + H+ + Deoxyguanosine | cytosol | 3.1.3.5, 3.1.3.5 | - | -
rxn01352: dGTP triphosphohydrolase | H+ + Deoxyguanosine + Triphosphate => H2O + dGTP | cytosol | 3.1.5.1 | - | -
rxn01354: dATP:pyruvate O2-phosphotransferase | Phosphoenolpyruvate + dGDP => Pyruvate + dGTP | cytosol | 2.7.1.40 | - | -
rxn05234: Ribonucleotide reductase: GTP | GTP + trdrd => H2O + dGTP + trdox | cytosol | 1.17.4.2 | - | -
rxn00096: ADP:ATP adenylyltransferase | Phosphate + H+ + AppppA => ATP + ADP | cytosol | 2.7.7.53 | - | -
rxn00361: ATP:adenylylsulfate 3'-phosphotransferase | ATP + APS => ADP + 3-phosphoadenylylsulfate | cytosol | 2.7.1.25 | - | -
rxn00379: ATP:sulfate adenylyltransferase | ATP + Sulfate + H+ => PPi + APS | cytosol | 2.7.7.4 | - | -
rxn01184: APS:ATP adenylyltransferase | ATP + APS => Sulfate + H+ + AppppA | cytosol | 2.7.7.53 | - | -